Clusters of the STRING functional association network
Organism: Streptomyces globisporus C-1027

Cell shape, and Reproductive process: sepF, WQO_RS08170, WQO_RS08175, sepF-2, WQO_RS08185, pgeF, ftsZ, ftsQ, murG, ftsW, murD, mraY, murF, murE, WQO_RS08235, ftsL, rsmH, murA, murB, murE-2, ddl, WQO_RS27720, murC
Mixed, incl. UDP-glucuronosyl/UDP-glucosyltransferase, and Thioesterase domain: WQO_RS03605, WQO_03610, WQO_RS34740, WQO_RS13065, WQO_RS19475, WQO_RS19480
Cell shape, and Cell division site: ftsQ, murG, ftsW, murD, mraY, murF, murE, WQO_RS08235, ftsL, rsmH, murE-2, ddl, murC
Mixed, incl. Serine-type endopeptidase activity, and Response to host defenses: WQO_RS00515, WQO_RS01690, WQO_RS03795, WQO_RS07800, WQO_RS09530, WQO_RS36730, WQO_RS09840, WQO_RS09845, WQO_RS09850, WQO_RS09855, WQO_RS09860, WQO_RS09865, WQO_RS09870, eccB, eccD, eccCa, WQO_RS09890, WQO_RS14675, WQO_RS14680, WQO_RS14685, WQO_RS14690, WQO_RS14695, WQO_RS14700, WQO_RS16010, WQO_RS16015, WQO_RS18285, WQO_RS21345, WQO_RS21825, WQO_RS36905, WQO_RS22080, WQO_RS22310, WQO_RS22315, WQO_RS23140, WQO_RS24975, WQO_RS26525, WQO_RS26530, WQO_RS26535, eccE, mycP, WQO_RS26555, WQO_RS26560, WQO_RS26565, WQO_RS26570, WQO_RS26575, WQO_RS27005, WQO_RS28190, WQO_RS28520, WQO_RS30620, WQO_RS30625, WQO_RS30630, WQO_RS31770, WQO_RS32650, WQO_RS32655, WQO_RS32660, WQO_RS32665, WQO_RS32670, WQO_RS32675, WQO_RS33435, WQO_33450
Mixed, incl. Subtilase family, and Peptidase S1A, chymotrypsin family: WQO_RS00515, WQO_RS01690, WQO_RS03795, WQO_RS07800, WQO_RS09530, WQO_RS36730, eccB, eccD, eccCa, WQO_RS09890, WQO_RS14675, WQO_RS14680, WQO_RS14685, WQO_RS14690, WQO_RS14695, WQO_RS14700, WQO_RS16010, WQO_RS16015, WQO_RS18285, WQO_RS21345, WQO_RS21825, WQO_RS36905, WQO_RS22080, WQO_RS22310, WQO_RS22315, WQO_RS23140, WQO_RS24975, WQO_RS26525, WQO_RS26530, WQO_RS26535, eccE, mycP, WQO_RS26555, WQO_RS26560, WQO_RS26565, WQO_RS26570, WQO_RS26575, WQO_RS27005, WQO_RS28190, WQO_RS28520, WQO_RS30620, WQO_RS30625, WQO_RS30630, WQO_RS31770, WQO_RS32650, WQO_RS32655, WQO_RS32660, WQO_RS32665, WQO_RS32670, WQO_RS32675, WQO_RS33435, WQO_33450
Mixed, incl. Subtilase family, and Response to host defenses: WQO_RS00515, WQO_RS01690, eccB, eccD, eccCa, WQO_RS09890, WQO_RS14675, WQO_RS14680, WQO_RS14685, WQO_RS14690, WQO_RS14695, WQO_RS14700, WQO_RS16010, WQO_RS16015, WQO_RS21825, WQO_RS23140, WQO_RS24975, WQO_RS26525, WQO_RS26530, WQO_RS26535, eccE, mycP, WQO_RS26555, WQO_RS26560, WQO_RS26565, WQO_RS26570, WQO_RS26575, WQO_RS28190, WQO_RS28520, WQO_RS33435, WQO_33450
Mixed, incl. Subtilase family, and Modulation by symbiont of host immune response: WQO_RS00515, WQO_RS01690, eccB, eccD, eccCa, WQO_RS09890, WQO_RS21825, WQO_RS23140, WQO_RS24975, WQO_RS26525, WQO_RS26530, WQO_RS26535, eccE, mycP, WQO_RS26555, WQO_RS26560, WQO_RS26565, WQO_RS26570, WQO_RS26575, WQO_RS28190, WQO_RS28520
Mixed, incl. Modulation by symbiont of host immune response, and EccD-like transmembrane domain: eccB, eccD, eccCa, WQO_RS26525, WQO_RS26530, WQO_RS26535, eccE, mycP, WQO_RS26555, WQO_RS26560, WQO_RS26565, WQO_RS26570, WQO_RS26575
Mixed, incl. Proteins of 100 residues with WXG, and Subtilase family: WQO_RS26525, WQO_RS26530, WQO_RS26535, eccE, eccB, mycP, WQO_RS26555, WQO_RS26560, WQO_RS26565, WQO_RS26570, WQO_RS26575
Mixed, incl. Type VII secretion system EccB, and Type VII secretion system peptidase S8A, mycosin: WQO_RS26530, WQO_RS26535, eccE, eccB, mycP
Proteins of 100 residues with WXG, and Subtilase family: WQO_RS26555, WQO_RS26560, WQO_RS26565, WQO_RS26570, WQO_RS26575
EccD-like transmembrane domain, and EccCa-like, Actinobacteria: eccB, eccD, eccCa
Mur ligase, C-terminal, and N-acetylglucosaminyltransferase, MurG: murG, murD, mraY, murF, murE
Subtilase family, and Domain of unknown function DUF4394: WQO_RS00515, WQO_RS01690, WQO_RS09890, WQO_RS21825, WQO_RS23140, WQO_RS28190, WQO_RS28520
Mixed, incl. RNA ligase activity, and Protein of unknown function DUF2637: WQO_RS14675, WQO_RS14680, WQO_RS14685, WQO_RS14690, WQO_RS14695, WQO_RS14700
Mixed, incl. Peptidase S1A, chymotrypsin family, and Lipid A metabolic process: WQO_RS03795, WQO_RS07800, WQO_RS09530, WQO_RS36730, WQO_RS18285, WQO_RS21345, WQO_RS36905, WQO_RS22080, WQO_RS22310, WQO_RS22315, WQO_RS27005, WQO_RS30620, WQO_RS30625, WQO_RS30630, WQO_RS31770, WQO_RS32650, WQO_RS32655, WQO_RS32660, WQO_RS32665, WQO_RS32670, WQO_RS32675
Mixed, incl. Peptidase S1A, chymotrypsin family, and Zn_pept: WQO_RS03795, WQO_RS07800, WQO_RS09530, WQO_RS36730, WQO_RS18285, WQO_RS21345, WQO_RS22310, WQO_RS22315, WQO_RS27005, WQO_RS30620, WQO_RS30625, WQO_RS30630, WQO_RS31770
Peptidase S1A, chymotrypsin family, and Enzyme inhibitor activity: WQO_RS03795, WQO_RS07800, WQO_RS09530, WQO_RS27005, WQO_RS31770
Mixed, incl. Adaptive response protein AidB, N-terminal, and P domain: WQO_RS32650, WQO_RS32655, WQO_RS32660, WQO_RS32665, WQO_RS32670, WQO_RS32675
Mixed, incl. ESAT-6-like superfamily, and YbaB/EbfC DNA-binding family: WQO_RS09840, WQO_RS09845, WQO_RS09850, WQO_RS09855, WQO_RS09860, WQO_RS09865, WQO_RS09870
Mixed, incl. Antitoxin Rv0909/MT0933, and ArgE/DapE/ACY1/CPG2/YscS, conserved site: chpH, WQO_RS06145, WQO_RS26845, WQO_RS26855, WQO_RS26870, WQO_RS30340
Mostly uncharacterized, incl. Methyltransferase domain, and Restriction endonuclease type II-like: WQO_RS00050, WQO_RS00060, sbnB, WQO_RS01740, WQO_RS01745, WQO_RS01750, WQO_RS01755, WQO_RS01960, WQO_RS02710, pgfA, WQO_RS02720, WQO_RS02725, WQO_RS02730, WQO_RS02735, WQO_RS02740, WQO_RS02745, WQO_RS02750, WQO_RS02755, WQO_RS02920, WQO_RS04555, WQO_RS04560, WQO_RS05250, WQO_RS05605, WQO_RS07740, WQO_RS09775, WQO_RS12025, glxA, WQO_RS12240, WQO_RS14180, WQO_RS15265, WQO_RS16785, WQO_RS16900, WQO_RS16905, WQO_RS17980, WQO_RS22675, WQO_RS24750, WQO_RS24865, WQO_RS25030, WQO_RS27130, WQO_RS29905, WQO_RS29910, WQO_RS29925, WQO_RS31585, WQO_RS31590, WQO_RS32725, WQO_RS32730, WQO_RS33615, WQO_RS33620, WQO_RS33625, WQO_33645, WQO_RS33640, WQO_RS36265
Mostly uncharacterized, incl. Restriction endonuclease type II-like, and Methyltransferase type 11: WQO_RS00050, WQO_RS00060, sbnB, WQO_RS02710, pgfA, WQO_RS02720, WQO_RS02725, WQO_RS02730, WQO_RS02735, WQO_RS02740, WQO_RS02745, WQO_RS02750, WQO_RS02755, WQO_RS02920, WQO_RS05250, WQO_RS07740, WQO_RS09775, WQO_RS12240, WQO_RS14180, WQO_RS15265, WQO_RS16900, WQO_RS16905, WQO_RS17980, WQO_RS22675, WQO_RS24750, WQO_RS25030, WQO_RS29905, WQO_RS29910, WQO_RS29925, WQO_RS32725, WQO_RS32730, WQO_RS33615, WQO_RS33620, WQO_RS33625, WQO_33645, WQO_RS33640, WQO_RS36265
Mostly uncharacterized, incl. Restriction endonuclease type II-like, and Methyltransferase type 11: WQO_RS00050, WQO_RS00060, sbnB, WQO_RS02710, pgfA, WQO_RS02720, WQO_RS02725, WQO_RS02730, WQO_RS02735, WQO_RS02740, WQO_RS02745, WQO_RS02750, WQO_RS02755, WQO_RS02920, WQO_RS05250, WQO_RS07740, WQO_RS09775, WQO_RS12240, WQO_RS14180, WQO_RS15265, WQO_RS16900, WQO_RS16905, WQO_RS17980, WQO_RS22675, WQO_RS24750, WQO_RS25030, WQO_RS29905, WQO_RS29910, WQO_RS29925, WQO_RS32725, WQO_RS32730
Mixed, incl. Methyltransferase type 11, and Integral membrane protein YccS, N-terminal: WQO_RS00050, WQO_RS00060, WQO_RS02710, pgfA, WQO_RS02720, WQO_RS02725, WQO_RS02730, WQO_RS02735, WQO_RS02740, WQO_RS02745, WQO_RS02750, WQO_RS02755, WQO_RS02920, WQO_RS09775, WQO_RS14180, WQO_RS15265, WQO_RS16900, WQO_RS16905, WQO_RS17980, WQO_RS24750, WQO_RS25030, WQO_RS32725, WQO_RS32730
Mixed, incl. Integral membrane protein YccS, N-terminal, and Restriction endonuclease type II-like: WQO_RS00050, WQO_RS00060, WQO_RS02920, WQO_RS09775, WQO_RS14180, WQO_RS15265, WQO_RS17980, WQO_RS24750, WQO_RS25030, WQO_RS32725, WQO_RS32730
Mixed, incl. Viral process, and Integral membrane protein YccS, N-terminal: WQO_RS00060, WQO_RS02920, WQO_RS14180, WQO_RS15265, WQO_RS24750, WQO_RS25030
Mixed, incl. Porin PorA, and Trm112-like: WQO_RS02710, pgfA, WQO_RS02720, WQO_RS02725, WQO_RS02730, WQO_RS02735, WQO_RS02740, WQO_RS02745, WQO_RS02750, WQO_RS02755
Mixed, incl. Demethylmenaquinone methyltransferase activity, and Capsule organization: WQO_RS02720, WQO_RS02725, WQO_RS02730, WQO_RS02740, WQO_RS02745
Mixed, incl. Protein of unknown function DUF6545, and TauD/TfdA-like domain: WQO_RS12240, WQO_RS22675, WQO_RS29905, WQO_RS29910, WQO_RS29925
Mixed, incl. AAA domain, and Helicase-associated: WQO_RS33615, WQO_RS33620, WQO_RS33625, WQO_33645, WQO_RS33640, WQO_RS36265
Mixed, incl. Galactose oxidase/kelch, beta-propeller, and Glycosyl transferase family 2: WQO_RS01740, WQO_RS01745, WQO_RS01750, WQO_RS01755, WQO_RS01960, WQO_RS04555, WQO_RS04560, WQO_RS05605, WQO_RS12025, glxA, WQO_RS16785, WQO_RS24865, WQO_RS27130, WQO_RS31585, WQO_RS31590
Galactose oxidase/kelch, beta-propeller, and Glycosyl transferase family 2: WQO_RS12025, glxA, WQO_RS24865, WQO_RS27130
Mixed, incl. Cell inner membrane, and N-acetylglucosaminylinositol deacetylase activity: WQO_RS01740, WQO_RS01745, WQO_RS01750, WQO_RS01755, WQO_RS01960
DNA integration, and Transposition: WQO_00040, WQO_RS03225, WQO_03290, WQO_03295, WQO_03300, WQO_03305, WQO_RS03340, WQO_RS03345, WQO_RS03385, WQO_RS03390, WQO_03395, WQO_RS07750, WQO_10185, WQO_10190, WQO_RS10190, WQO_RS10980, WQO_RS11235, WQO_11250, WQO_11255, WQO_RS11255, WQO_11265, WQO_11270, WQO_RS11290, WQO_RS12170, WQO_12185, WQO_12190, WQO_RS12610, WQO_RS12615, WQO_RS13650, WQO_14420, WQO_RS15515, WQO_16555, WQO_16560, WQO_RS16560, vapC-2, WQO_17765, WQO_17770, WQO_RS19910, WQO_RS20840, WQO_RS21840, WQO_33470, WQO_RS33465, WQO_33585, WQO_33590, WQO_33610
DNA integration, and Transposition: WQO_00040, WQO_RS03225, WQO_03290, WQO_03295, WQO_03300, WQO_03305, WQO_RS03340, WQO_RS03345, WQO_RS03385, WQO_RS03390, WQO_03395, WQO_RS07750, WQO_10185, WQO_10190, WQO_RS10190, WQO_RS10980, WQO_RS11235, WQO_11250, WQO_11255, WQO_RS11255, WQO_11265, WQO_11270, WQO_RS12170, WQO_12185, WQO_12190, WQO_RS12610, WQO_RS12615, WQO_RS13650, WQO_14420, WQO_RS15515, WQO_16555, WQO_16560, WQO_17765, WQO_17770, WQO_RS19910, WQO_RS20840, WQO_RS21840, WQO_33585, WQO_33590, WQO_33610
DNA integration, and Nuclease, putative, TT1808: WQO_10185, WQO_10190, WQO_RS10190, WQO_12185, WQO_12190, WQO_RS12610, WQO_RS12615, WQO_RS13650, WQO_16555, WQO_16560, WQO_17765, WQO_17770, WQO_RS19910, WQO_RS20840, WQO_RS21840, WQO_33585, WQO_33590, WQO_33610
DNA integration, and Nuclease, putative, TT1808: WQO_12185, WQO_12190, WQO_RS13650, WQO_16555, WQO_16560, WQO_17765, WQO_17770, WQO_RS19910, WQO_RS20840, WQO_RS21840, WQO_33585, WQO_33590, WQO_33610
Mixed, incl. DDE transposase sub-family, and Nuclease, putative, TT1808: WQO_17765, WQO_17770, WQO_RS20840, WQO_RS21840, WQO_33585, WQO_33590, WQO_33610
Transposase activity, and Tc1-like transposase, DDE domain: WQO_00040, WQO_RS03225, WQO_03290, WQO_03295, WQO_03300, WQO_03305, WQO_RS03340, WQO_RS03345, WQO_RS03385, WQO_RS03390, WQO_03395, WQO_RS11235, WQO_11250, WQO_11255, WQO_RS11255, WQO_11265, WQO_11270, WQO_RS12170, WQO_14420
